TRNA-queuosine biosynthesis in Yoonia maritima

Class: tRNA modification. Proteins placed by automatic annotation (unreviewed entries).

Member: preQ1 synthase (EC 1.7.1.13). Genes: queF (CLV80_1201, A0A2T0VT85)
  7-aminomethyl-7-carbaguanine + 2 NADP(+) = 7-cyano-7-carbaguanine + 2 NADPH + 3 H(+) [RHEA:13409]
Member: tRNA-guanosine(34) preQ1 transglycosylase (EC 2.4.2.29). Genes: tgt (CLV80_103226, A0A2T0W1Q2)
  7-aminomethyl-7-carbaguanine + guanosine(34) in tRNA = 7-aminomethyl-7-carbaguanosine(34) in tRNA + guanine [RHEA:24104]
Member: S-adenosylmethionine:tRNA ribosyltransferase-isomerase (EC 2.4.99.17). Genes: queA (CLV80_103188, A0A2T0W1H8)
  7-aminomethyl-7-carbaguanosine(34) in tRNA + S-adenosyl-L-methionine = epoxyqueuosine(34) in tRNA + adenine + L-methionine + 2 H(+) [RHEA:32155]
Member: epoxyqueuosine reductase (EC 1.17.99.6). Genes: queG (CLV80_105161, A0A2T0VZ82)
  epoxyqueuosine(34) in tRNA + AH2 = queuosine(34) in tRNA + A + H2O [RHEA:32159]
